# Glyoxylate and dicarboxylate metabolism - Fructilactobacillus myrtifloralis
KEGG pathway fmt00630
Organism: Fructilactobacillus myrtifloralis (Prokaryotes > Bacteria > Bacilli > Fructilactobacillus)
Genes are placed on KEGG's reference pathway by orthology. The organism may not use every step.
Only part of this genome's gene assignments is listed here.
Class: Metabolism > Carbohydrate metabolism

Reactions
* Acetyl-CoA => Acetoacetyl-CoA. 2 Acetyl-CoA <=> CoA + Acetoacetyl-CoA (R00238, EC 2.3.1.9). Catalysed by acetyl-CoA C-acetyltransferase: M3M35_04495.
* Hydrogen peroxide => Oxygen. 2 Hydrogen peroxide <=> Oxygen + 2 H2O (R00009, EC 1.11.1.6). Catalysed by catalase: M3M35_05025.
* Glyoxylate + L-Glutamate => 2-Oxoglutarate + Glycine. Glycine + 2-Oxoglutarate <=> Glyoxylate + L-Glutamate (R00372, EC 2.6.1.-). Catalysed by 2-aminoadipate transaminase: M3M35_03980.
* Glyoxylate => Glycine. L-Alanine + Glyoxylate <=> Pyruvate + Glycine (R00369, EC 2.6.1.-). Catalysed by 2-aminoadipate transaminase: M3M35_03980.
* L-Glutamate => L-Glutamine. ATP + L-Glutamate + Ammonia <=> ADP + Orthophosphate + L-Glutamine (R00253, EC 6.3.1.2). Catalysed by glutamine synthetase: glnA (M3M35_06255).
